Organism: Antarcticibacterium flavum JB01H24, genome GCF_006159205.1 (Bacteroidota); 2 of 2 orthologous groups of one pathway present.

- AdhE, Succinate-semialdehyde dehydrogenase (COG1012; EC 1.2.1.16): FHG64_RS00255 (WP_139064568.1, 453 aa), FHG64_RS05740 (WP_139065529.1, 499 aa), FHG64_RS10130 (WP_139066292.1, 517 aa), FHG64_RS13565 (WP_139066908.1, 541 aa), FHG64_RS15160 (WP_246054139.1, 480 aa), FHG64_RS16775 (WP_139067470.1, 451 aa), FHG64_RS17535 (WP_139067606.1, 463 aa), FHG64_RS19505 (WP_246054262.1, 281 aa), FHG64_RS19510 (WP_246054263.1, 181 aa)
- PutA, Proline dehydrogenase (COG0506; EC 1.5.5.2): FHG64_RS00155 (WP_139064549.1, 407 aa)

Pathway or system: Proline degradation.
